Organism: Smithornis capensis. Proteins placed by automatic annotation (unreviewed entries).

Sub-pathway: alpha-D-mannose 1-phosphate from D-fructose 6-phosphate
Step 1 of 2: mannose-6-phosphate isomerase (EC 5.3.1.8). Genes: Mpi (SMICAP_R14008, A0A7K8R1H3)
  D-mannose 6-phosphate = D-fructose 6-phosphate [RHEA:12356]
Step 2 of 2: phosphomannomutase (EC 5.4.2.8). Genes: Pmm2 (SMICAP_R00327, A0A7K8QBY1), Pmm1 (SMICAP_R04350, A0A7K8QCG5)
  alpha-D-mannose 1-phosphate = D-mannose 6-phosphate [RHEA:11140]

Not placed at a step:
Other members. Genes: Gmppba (SMICAP_R12960, A0A7K8R5T2)

Pathway: GDP-alpha-D-mannose biosynthesis (nucleotide-sugar biosynthesis) in Smithornis capensis.
